Pathway: Ribosome - Aliarcobacter trophiarum
KEGG pathway atp03010
Organism: Aliarcobacter trophiarum (Prokaryotes > Bacteria > Campylobacterota > Aliarcobacter)
Genes are placed on KEGG's reference pathway by orthology. The organism may not use every step.
Class: Genetic Information Processing > Translation

[Genes]
  rpsA (ATR_1749): 30S ribosomal protein S1 [K02945]
  rpsB (ATR_1475): 30S ribosomal protein S2 [K02967]
  rpsC (ATR_0761): 30S ribosomal protein S3 [K02982]
  rpsD (ATR_0835): 30S ribosomal protein S4 [K02986]
  rpsE (ATR_0772): 30S ribosomal protein S5 [K02988]
  rpsF (ATR_1770): 30S ribosomal protein S6 [K02990]
  rpsG (ATR_1683): 30S ribosomal protein S7 [K02992]
  rpsH (ATR_0769): 30S ribosomal protein S8 [K02994]
  rpsI1 (ATR_0091): 30S ribosomal protein S9 [K02996]
  rpsI2 (ATR_0148): 30S ribosomal protein S9 [K02996]
  rpsJ (ATR_0754): 30S ribosomal protein S10 [K02946]
  rpsK (ATR_0834): 30S ribosomal protein S11 [K02948]
  rpsL (ATR_1684): 30S ribosomal protein S12 [K02950]
  rpsM (ATR_0833): 30S ribosomal protein S13 [K02952]
  rpsN (ATR_0768): 30S ribosomal protein S14 [K02954]
  rpsO (ATR_1707): 30S ribosomal protein S15 [K02956]
  rpsP (ATR_1668): 30S ribosomal protein S16 [K02959]
  rpsQ (ATR_0764): 30S ribosomal protein S17 [K02961]
  rpsR (ATR_1768): 30S ribosomal protein S18 [K02963]
  rpsS (ATR_0759): 30S ribosomal protein S19 [K02965]
  rpsT (ATR_0139): 30S ribosomal protein S20 [K02968]
  rpsU (ATR_0099): 30S ribosomal protein S21 [K02970]
  rplA (ATR_1561): 50S ribosomal protein L1 [K02863]
  rplB (ATR_0758): 50S ribosomal protein L2 [K02886]
  rplC (ATR_0755): 50S ribosomal protein L3 [K02906]
  rplD (ATR_0756): 50S ribosomal protein L4 [K02926]
  rplE (ATR_0767): 50S ribosomal protein L5 [K02931]
  rplF (ATR_0770): 50S ribosomal protein L6 [K02933]
  rplL (ATR_1559): 50S ribosomal protein L7/L12 [K02935]
  rplI (ATR_1334): 50S ribosomal protein L9 [K02939]
  rplJ (ATR_1560): 50S ribosomal protein L10 [K02864]
  rplK (ATR_1562): 50S ribosomal protein L11 [K02867]
  rplM1 (ATR_0090): 50S ribosomal protein L13 [K02871]
  rplM2 (ATR_0149): 50S ribosomal protein L13 [K02871]
  rplN (ATR_0765): 50S ribosomal protein L14 [K02874]
  rplO (ATR_0773): 50S ribosomal protein L15 [K02876]
  rplP (ATR_0762): 50S ribosomal protein L16 [K02878]
  rplQ (ATR_0837): 50S ribosomal protein L17 [K02879]
  rplR (ATR_0771): 50S ribosomal protein L18 [K02881]
  rplS (ATR_1625): 50S ribosomal protein L19 [K02884]
  rplT (ATR_0245): 50S ribosomal protein L20 [K02887]
  rplU (ATR_0392): 50S ribosomal protein L21 [K02888]
  rplV (ATR_0760): 50S ribosomal protein L22 [K02890]
  rplW (ATR_0757): 50S ribosomal protein L23 [K02892]
  rplX (ATR_0766): 50S ribosomal protein L24 [K02895]
  rplY (ATR_0482): 50S ribosomal protein L25 [K02897]
  rpmA (ATR_0393): 50S ribosomal protein L27 [K02899]
  rpmB (ATR_0533): 50S ribosomal protein L28 [K02902]
  rpmC (ATR_0763): 50S ribosomal protein L29 [K02904]
  rpmE (ATR_0066): 50S ribosomal protein L31 [K02909]
  rpmF (ATR_0344): 50S ribosomal protein L32 [K02911]
  rpmG (ATR_1566): 50S ribosomal protein L33 [K02913]
  rpmH (ATR_1381): 50S ribosomal protein L34 [K02914]
  rpmI (ATR_0244): 50S ribosomal protein L35 [K02916]
  rpmJ (ATR_0832): 50S ribosomal protein L36 [K02919]
  ATR_0543: 16S ribosomal RNA [K01977]
  ATR_1463: 16S ribosomal RNA [K01977]
  ATR_1690: 16S ribosomal RNA [K01977]
  ATR_1828: 16S ribosomal RNA [K01977]
  ATR_1899: 16S ribosomal RNA [K01977]
  ATR_0546: 23S ribosomal RNA [K01980]
  ATR_1460: 23S ribosomal RNA [K01980]
  ATR_1687: 23S ribosomal RNA [K01980]
  ATR_1825: 23S ribosomal RNA [K01980]
  ATR_1896: 23S ribosomal RNA [K01980]
  ATR_0547: 5S ribosomal RNA [K01985]
  ATR_1459: 5S ribosomal RNA [K01985]
  ATR_1686: 5S ribosomal RNA [K01985]
  ATR_1824: 5S ribosomal RNA [K01985]
  ATR_1895: 5S ribosomal RNA [K01985]
